A KEGG organism pathway
Organism: Kingella kingae (Prokaryotes > Bacteria > Betaproteobacteria > Kingella)
The steps and any description are KEGG's general ones. This genome's genes are matched to them by orthology.
Only part of this genome's gene assignments is listed here.

## Genes
- cysE (KKKWG1_1584): serine acetyltransferase [K00640; EC 2.3.1.30]

Name of this pathway: Exopolysaccharide biosynthesis - Kingella kingae
KEGG pathway kki00543
Class: Metabolism > Glycan biosynthesis and metabolism
